Ribosome 30S subunit in Pirellulimonas nuda Pla175

Genome GCF_007750855.1 (Planctomycetota); 21 of 21 orthologous groups present.

- RpsA, Ribosomal protein S1 (COG0539): Pla175_RS21065 (WP_145290188.1, 581 aa), Pla175_RS24160 (WP_145291622.1, 617 aa)
- RpsB, Ribosomal protein S2 (COG0052): Pla175_RS00540 (WP_231954090.1, 264 aa)
- RpsC, Ribosomal protein S3 (COG0092): Pla175_RS23275 (WP_145291287.1, 231 aa)
- RpsD, Ribosomal protein S4 or related protein (COG0522): Pla175_RS23180 (WP_145291245.1, 208 aa)
- RpsE, Ribosomal protein S5 (COG0098): Pla175_RS23220 (WP_145291262.1, 165 aa)
- RpsF, Ribosomal protein S6 (COG0360): Pla175_RS05840 (WP_197527292.1, 137 aa)
- RpsG, Ribosomal protein S7 (COG0049): Pla175_RS03150 (WP_145281245.1, 156 aa)
- RpsH, Ribosomal protein S8 (COG0096): Pla175_RS23235 (WP_145291270.1, 133 aa)
- RpsI, Ribosomal protein S9 (COG0103): Pla175_RS24590 (WP_145291734.1, 134 aa)
- RpsJ, Ribosomal protein S10 (COG0051): Pla175_RS23310 (WP_145291301.1, 107 aa)
- RpsK, Ribosomal protein S11 (COG0100): Pla175_RS23185 (WP_145291247.1, 129 aa)
- RpsL, Ribosomal protein S12 (COG0048): Pla175_RS03145 (WP_145281244.1, 125 aa)
- RpsM, Ribosomal protein S13 (COG0099): Pla175_RS23190 (WP_145291249.1, 127 aa)
- RpsN, Ribosomal protein S14 (COG0199): Pla175_RS23240 (WP_315851522.1, 67 aa)
- RpsO, Ribosomal protein S15P/S13E (COG0184): Pla175_RS07195 (WP_145282616.1, 89 aa)
- RpsP, Ribosomal protein S16 (COG0228): Pla175_RS21165 (WP_231954006.1, 161 aa)
- RpsQ, Ribosomal protein S17 (COG0186): Pla175_RS23260 (WP_145291280.1, 109 aa)
- RpsR, Ribosomal protein S18 (COG0238): Pla175_RS08295 (WP_231954270.1, 79 aa)
- RpsS, Ribosomal protein S19 (COG0185): Pla175_RS23285 (WP_145291292.1, 89 aa)
- RpsT, Ribosomal protein S20 (COG0268): Pla175_RS04855 (WP_145291982.1, 92 aa)
- RpsU, Ribosomal protein S21 (COG0828): Pla175_RS06085 (WP_145282140.1, 65 aa)
